FMN biosynthesis in Halogeometricum pallidum JCM 14848

Class: Cofactor biosynthesis. Proteins placed by automatic annotation (unreviewed entries).

Sub-pathway: FMN from riboflavin (CTP route)
Step 1 of 1: CTP-dependent riboflavin kinase (EC 2.7.1.161). Genes: ribK (C474_11721, M0D8J7)
  riboflavin + CTP = CDP + FMN + H(+) [RHEA:25021]
